Enzyme classification > EC_1 oxidoreductases > EC_1.4 oxidoreductase acting on CH-NH2 group of donor
Beta vulgaris subsp. vulgaris, MapMan bin assignment (MapMan store resource 534)

Identifier: 50.1.4
Parent bin: Enzyme classification > EC_1 oxidoreductases

Genes assigned to this bin (6):
- bv1_008030_iwow
- bv5_108020_idjq
- bv5_118010_hpma
- bv6_148180_fwum
- bv_036260_jcko
- bv_042660_mrpz
